Aminosugar metabolism in Lactobacillus rodentium DSM 24759
Subsystem of AGORA2 Lactobacillus rodentium DSM 24759, a genome-scale metabolic model of Lactobacillus rodentium DSM 24759, version 2.01. It holds 12 reactions and 11 genes.
Reactions are grouped by the subsystem they have in other AGORA2 strains.

1. Hexosaminidase (AHEXASE3), EC 3.2.1.52
   N,N-diacetylchitobiose + H2O <=> 2 N-acetyl-D-glucosamine  (cytoplasm)
   Genes: Lactobacillus_rodentium_DSM_24759__.RAST.CDS.1113
   MetaNetX MNXR5635

2. N-acetylmannosamine 6-phosphate epimerase (AMANAPEr), EC 5.1.3.9
   N-acetyl-D-mannosamine 6-phosphate(2-) <=> N-acetyl-D-glucosamine 6-phosphate(2-)  (cytoplasm)
   Genes: Lactobacillus_rodentium_DSM_24759__.RAST.CDS.757
   MetaNetX MNXR81674

3. N-Acetylglucosamine-6-Phosphate Deacetylase (AGDC), EC 3.5.1.25
   N-acetyl-D-glucosamine 6-phosphate(2-) + H2O => Acetate + D-Glucosamine 6-phosphate  (cytoplasm)
   Genes: Lactobacillus_rodentium_DSM_24759__.RAST.CDS.756
   Rhea 22939; KEGG R02059; MetaNetX MNXR95528

4. Glucosamine-6-Phosphate Deaminase (G6PDA), EC 3.5.99.6
   D-Glucosamine 6-phosphate + H2O => D-Fructose 6-phosphate + Ammonium  (cytoplasm)
   Genes: Lactobacillus_rodentium_DSM_24759__.RAST.CDS.799
   Rhea 12175; KEGG R00765; MetaNetX MNXR99905

5. Glutamine-Fructose-6-Phosphate Transaminase (GF6PTA), EC 2.6.1.16
   D-Fructose 6-phosphate + L-glutamine => D-Glucosamine 6-phosphate + L-glutamate  (cytoplasm)
   Genes: Lactobacillus_rodentium_DSM_24759__.RAST.CDS.494
   MetaNetX MNXR100107

6. UDP-N-Acetylglucosamine Diphosphorylase (UAGDP), EC 2.7.7.23
   N-Acetyl-D-glucosamine 1-phosphate + H+ + UTP => Diphosphate + UDP-N-acetyl-alpha-D-glucosamine(2-)  (cytoplasm)
   Genes: Lactobacillus_rodentium_DSM_24759__.RAST.CDS.1373 and Lactobacillus_rodentium_DSM_24759__.RAST.CDS.1373
   MetaNetX MNXR105033

7. UDP-N-acetylglucosamine 2-epimerase (UAG2E), EC 5.1.3.14
   UDP-N-acetyl-alpha-D-glucosamine(2-) <=> UDP-N-acetyl-D-mannosamine  (cytoplasm)
   Genes: Lactobacillus_rodentium_DSM_24759__.RAST.CDS.660
   MetaNetX MNXR55976

8. beta-1,4-N-acetylmannosaminyltransferase (UACMAMAT), EC 2.4.1.187
   UDP-N-acetyl-D-mannosamine + Undecaprenyl diphospho N-acetyl-glucosamine <=> N-Acetyl-beta-D-mannosaminyl-1,4-N-acetyl-D- glucosaminyldiphosphoundecaprenol + H+ + UDP  (cytoplasm)
   Genes: Lactobacillus_rodentium_DSM_24759__.RAST.CDS.745
   MetaNetX MNXR71097

9. UDP-N-acetyl-D-glucosamine 2-epimerase (Hydrolysis) (UAG2EMA), EC 3.2.1.183, 5.1.3.14, 5.1.3.7
   H2O + UDP-N-acetyl-alpha-D-glucosamine(2-) <=> N-acetyl-D-mannosamine + H+ + UDP  (cytoplasm)
   Genes: Lactobacillus_rodentium_DSM_24759__.RAST.CDS.660
   KEGG R00414; MetaNetX MNXR105025

10. UDP-N-Acetylglucosamine 4-Epimerase (UAG4E), EC 5.1.3.7
   UDP-N-acetyl-alpha-D-glucosamine(2-) <=> UDP-N-acetyl-D-galactosamine(2-)  (cytoplasm)
   Genes: Lactobacillus_rodentium_DSM_24759__.RAST.CDS.763
   MetaNetX MNXR55978

11. UDP-N-acetylglucosamine 1-carboxyvinyltransferase (EC 2.5.1.7) (UAGCVT_r)
   Phosphoenolpyruvate + UDP-N-acetyl-alpha-D-glucosamine(2-) <=> phosphate + UDP-N-acetyl-3-O-(1-carboxyvinyl)-D-glucosamine  (cytoplasm)
   Genes: Lactobacillus_rodentium_DSM_24759__.RAST.CDS.1406
   MetaNetX MNXR55980

12. UDPgalactopyranose mutase (UDPGALM), EC 5.4.99.9
   UDP-D-galactose(2-) => UDP-D-galacto-1,4-furanose  (cytoplasm)
   Genes: Lactobacillus_rodentium_DSM_24759__.RAST.CDS.910
   MetaNetX MNXR55999